Cysteine Metabolism in Catenovulum agarivorans YM01
Subsystem of EMBL GEMs Catenovulum agarivorans YM01, a genome-scale metabolic model of Catenovulum agarivorans YM01. It holds 11 reactions and 26 genes.
The model file names no subsystems; reactions are grouped by the subsystem or pathway that their identifiers have in BiGG, VMH, KEGG or MetaCyc, so a group may be only a fragment of its pathway.

1. Alanyl aminopeptidase (cys-gly), EC 3.4.13.18
   Cys-Gly + H2O → L-Cysteine + Glycine  (cytosol)
   Genes: WP_016954972.1 or WP_016955559.1 or WP_016955620.1 or WP_016957631.1

2. Cysteine desulfurase
   L-Cysteine → L-Alanine + Sulfur  (cytosol)
   Genes: WP_016954972.1

3. Sulfate adenyltransferase, EC 2.7.7.4
   ATP + GTP + H2O + Sulfate → Adenosine 5'-phosphosulfate + GDP + Phosphate + Diphosphate  (cytosol)
   Genes: WP_026016627.1 or (WP_016954274.1 and WP_016954276.1) or (WP_016954276.1 and WP_016956797.1)

4. Adenylyl-sulfate kinase, EC 2.7.1.25
   Adenosine 5'-phosphosulfate + ATP → ADP + H+ + 3'-Phosphoadenylyl sulfate  (cytosol)
   Genes: WP_016954272.1 or WP_016955310.1

5. Phosphoadenylyl-sulfate reductase (thioredoxin), EC 1.8.4.8
   3'-Phosphoadenylyl sulfate + Reduced thioredoxin → 2 H+ + Adenosine 3',5'-bisphosphate + Sulfite + Oxidized thioredoxin  (cytosol)
   Genes: WP_016954395.1 or WP_016955366.1 or (WP_016954395.1 and WP_016955366.1) or (WP_016955366.1 and WP_016957246.1)

6. 3',5'-bisphosphate nucleotidase, EC 3.1.3.7
   H2O + Adenosine 3',5'-bisphosphate → AMP + Phosphate  (cytosol)
   Genes: WP_016957343.1 or WP_016957508.1

7. Sulfite reductase  NADPH2, EC 1.8.1.2
   5 H+ + 3 NADPH + Sulfite → 3 H2O + Hydrogen sulfide + 3 NADP+  (cytosol)
   Genes: WP_016954964.1 or (WP_016955364.1 and WP_016955365.1)

8. Cysteine synthase, EC 2.5.1.65
   O-Acetyl-L-serine + Hydrogen sulfide → Acetate + L-Cysteine + H+  (cytosol)
   Genes: WP_016954061.1

9. Phosphoadenylyl-sulfate reductase (glutaredoxin), EC 1.8.4.8
   Glutaredoxin (reduced) + 3'-Phosphoadenylyl sulfate → Glutaredoxin (oxidized) + 2 H+ + Adenosine 3',5'-bisphosphate + Sulfite  (cytosol)
   Genes: WP_016955366.1 or WP_016955606.1 or WP_026016823.1 or (WP_016955366.1 and WP_016955606.1) or (WP_016955366.1 and WP_016956018.1) or (WP_016955366.1 and WP_026016823.1)

10. Serine O-acetyltransferase, EC 2.3.1.30
   Acetyl-CoA + L-Serine ⇌ O-Acetyl-L-serine + CoA  (cytosol)
   Genes: WP_016953931.1 or WP_016954163.1 or WP_016955318.1

11. O-acetyl-L-serine sulfhydrylase, EC 2.5.1.47
   O-Acetyl-L-serine + Thiosulfate → Acetate + S-Sulfo-L-cysteine  (cytosol)
   Genes: WP_016956860.1